A KEGG organism pathway
Organism: Paracoccus jeotgali (Prokaryotes > Bacteria > Alphaproteobacteria > Paracoccus)
The steps and any description are KEGG's general ones. This genome's genes are matched to them by orthology.

## Interactions and regulation (reference wiring, genes placed by orthology)
  CYR75_12060 [dnaA] induces expression of CYR75_08980 [dnaB].
  CYR75_02600 [cckA] activates CYR75_03120 [chpT] by phosphorylation.
  CYR75_03120 [chpT] activates CYR75_08650 [ctrA] by phosphorylation.
  CYR75_08650 [ctrA] induces expression of CYR75_09090 [ftsQ], CYR75_09080 [ftsZ], ftsA, CYR75_09125 [ftsW], murG, CYR75_09990 [ccrM] and CYR75_05805 [pleD].
  CYR75_02135 [lon] inhibits CYR75_09990 [ccrM].
  The complex of clpP/CYR75_12920 [clpP] + CYR75_06350 [clpX] inhibits CYR75_08650 [ctrA].

## Genes
  CYR75_02135: endopeptidase La [K01338; EC 3.4.21.53]
  clpP (CYR75_06355): ATP-dependent Clp protease proteolytic subunit [K01358; EC 3.4.21.92]
  CYR75_12920: ATP-dependent Clp protease proteolytic subunit [K01358; EC 3.4.21.92]
  CYR75_12060: chromosomal replication initiator protein DnaA [K02313]
  CYR75_08980: replicative DNA helicase [K02314; EC 5.6.2.3]
  CYR75_05805: hypothetical protein [K02488; EC 2.7.7.65]
  murG (CYR75_09120): undecaprenyldiphospho-muramoylpentapeptide beta-N-acetylglucosaminyltransferase [K02563; EC 2.4.1.227]
  CYR75_09080: cell division protein FtsZ [K03531]
  CYR75_06350: ATP-dependent Clp protease ATP-binding subunit ClpX [K03544]
  CYR75_09125: cell division protein FtsW [K03588; EC 2.4.99.28]
  CYR75_09090: cell division protein FtsQ [K03589]
  ftsA (CYR75_09085): cell division protein FtsA [K03590]
  rseP (CYR75_05975): RIP metalloprotease RseP [K11749; EC 3.4.24.-]
  CYR75_09990: modification methylase [K13581; EC 2.1.1.72]
  CYR75_08650: DNA-binding response regulator [K13584]
  CYR75_02600: hybrid sensor histidine kinase/response regulator [K13587; EC 2.7.13.3]
  CYR75_03120: histidine phosphotransferase [K13588]

This pathway is Cell cycle - Caulobacter - Paracoccus jeotgali.
KEGG pathway paru04112
Class: Cellular Processes > Cell growth and death
